Organism: Oryza sativa japonica
Source: OryzaCyc PMN 17 (computationally predicted pathway/genome database)

Reactions in order:
1. ADP [in] + phosphate [in] + 4 H+ [out] <=> ATP [in] + H2O [in] + 3 H+ [in] (EC 7.1.2.2)
   enzyme: H(+)-transporting two-sector ATPase, encoded by Os01g0685800, Os08g0250200, Os12g0207500, Os05g0553000, Os06g0120732, Os07g0495200, Os10g0355800, Os02g0175400, Os07g0513000, Os06g0646500, Os06g0662000, Os02g0750100, Os10g0320400

Genes (13): Os01g0685800, Os08g0250200, Os12g0207500, Os05g0553000, Os06g0120732, Os07g0495200, Os10g0355800, Os02g0175400, Os07g0513000, Os06g0646500, Os06g0662000, Os02g0750100, Os10g0320400

Pathway name: ATP biosynthesis

Identifier: PWY-7980
Pathway class: Generation of Precursor Metabolites and Energy
Linked pathways: ADP -> adenosine ribonucleotides de novo biosynthesis
References: PMID 14985119

Summary:
EC 7.1.2.2 (previously EC 3.6.3.14) is an enzyme that uses the free energy derived from the transmembrane proton gradient to catalyze the synthesis of ATP from ADP and inorganic phosphate. Several types of ATP synthases are known. The F-type is a large enzyme found in mitochondria, chloroplasts and bacteria. The enzyme comprises two subcomplexes - a membrane sector (Fo) and a cytoplasmic-compartment sector (F1). Functionally, ATP synthase may be considered tripartite, consisting of a rotor, a rotor stalk or stator, and three catalytic sites where ATP synthesis or hydrolysis occurs[PMID 11997128, 17662937]. The enzyme is a rotary molecular nanomotor that couples the mechanical force of subunit rotation to the synthesis or hydrolysis of ATP at the enzyme's catalytic sites. Proton movement across the membrane, which is driven by the H+ electrochemical potential gradient, generates subunit rotation that drives ATP synthesis by forcing sequential conformational changes at each of the three catalytic sites. The rotor rotates by consecutive 120° angles, and performs parts of the ATP synthesis reaction during rotation. The V-type (in vacuoles and clathrin-coated vesicles) and bacterial P-type (plasma) enzymes have a similar structure but, under physiological conditions, operate in the opposite direction, utilizing energy from ATP hydrolysis to pump protons or other ions across the membrane [PMID 10600677, 21179061]. In facultative organisms such as Escherichia coli the enzyme can change its direction according to the growth mode. While the enzyme operates as an ATP synthase during aerobic respiration, it functions in the reverse direction during fermentation, catalyzing the hydrolysis of ATP to generate the electrochemical proton gradient needed for other membrane functions [PMID 14985119].
